One carbon pool by folate - Laccaria bicolor
KEGG pathway lbc00670
Organism: Laccaria bicolor (Eukaryotes > Fungi > Basidiomycetes > Agaricomycetes)
The steps and any description are KEGG's general ones. This genome's genes are matched to them by orthology.
Class: Metabolism > Metabolism of cofactors and vitamins

C1-unit interconversion, eukaryotes (module M00141, complete in this genome)
1) Tetrahydrofolate <=> 5,10-Methylenetetrahydrofolate. 5,10-Methylenetetrahydrofolate + Glycine + H2O <=> Tetrahydrofolate + L-Serine (R00945, EC 2.1.2.1). Catalysed by glycine hydroxymethyltransferase: LACBIDRAFT_190025.
2) 5,10-Methylenetetrahydrofolate <=> 5,10-Methenyltetrahydrofolate. 5,10-Methylenetetrahydrofolate + NADP+ <=> 5,10-Methenyltetrahydrofolate + NADPH (R01220, EC 1.5.1.5). Catalysed by methylenetetrahydrofolate dehydrogenase (NADP+) / methenyltetrahydrofolate cyclohydrolase / formyltetrahydrofolate synthetase: LACBIDRAFT_187631. Alternatively: 5,10-Methylenetetrahydrofolate + NAD+ <=> 5,10-Methenyltetrahydrofolate + NADH (R01218, EC 1.5.1.15). Catalysed by methylenetetrahydrofolate dehydrogenase (NAD+): LACBIDRAFT_245886.
3) 5,10-Methenyltetrahydrofolate <=> 10-Formyltetrahydrofolate. 5,10-Methenyltetrahydrofolate + H2O <=> 10-Formyltetrahydrofolate + H+ (R01655, EC 3.5.4.9). Catalysed by methylenetetrahydrofolate dehydrogenase (NADP+) / methenyltetrahydrofolate cyclohydrolase / formyltetrahydrofolate synthetase: LACBIDRAFT_187631.
4) 10-Formyltetrahydrofolate <=> Tetrahydrofolate. Tetrahydrofolate + Formate + ATP <=> ADP + Orthophosphate + 10-Formyltetrahydrofolate (R00943, EC 6.3.4.3). Catalysed by methylenetetrahydrofolate dehydrogenase (NADP+) / methenyltetrahydrofolate cyclohydrolase / formyltetrahydrofolate synthetase: LACBIDRAFT_187631.

Methionine degradation (module M00035, complete in this genome)
1) L-Methionine => S-Adenosyl-L-methionine. Orthophosphate + Diphosphate + S-Adenosyl-L-methionine <=> ATP + L-Methionine + H2O (R00177, EC 2.5.1.6). Catalysed by S-adenosylmethionine synthetase: LACBIDRAFT_188038, LACBIDRAFT_297546.
2) S-Adenosyl-L-methionine => S-Adenosyl-L-homocysteine. S-Adenosyl-L-methionine + DNA cytosine <=> S-Adenosyl-L-homocysteine + 5-Methylcytosine in DNA (R04858, EC 2.1.1.37). Catalysed by DNA (cytosine-5)-methyltransferase 1: LACBIDRAFT_301416, LACBIDRAFT_306082.
3) S-Adenosyl-L-homocysteine => L-Homocysteine. S-Adenosyl-L-homocysteine + H2O <=> Adenosine + L-Homocysteine (R00192, EC 3.13.2.1). Catalysed by adenosylhomocysteinase: LACBIDRAFT_318390.
4) L-Serine + L-Homocysteine => L-Cystathionine. L-Serine + L-Homocysteine <=> L-Cystathionine + H2O (R01290, EC 4.2.1.22). Catalysed by cystathionine beta-synthase: LACBIDRAFT_171213.

Further reactions
* L-Cystathionine => L-Cysteine. L-Cystathionine + H2O <=> L-Cysteine + Ammonia + 2-Oxobutanoate (R01001, EC 4.4.1.1). Catalysed by cystathionine gamma-lyase: LACBIDRAFT_185287, LACBIDRAFT_191633, LACBIDRAFT_253660.
* Betaine aldehyde => Betaine. Betaine aldehyde + NAD+ + H2O <=> Betaine + NADH + 2 H+ (R02565, EC 1.2.1.8). Catalysed by aldehyde dehydrogenase family 7 member A1: LACBIDRAFT_248281.
* Betaine aldehyde => Betaine. Betaine aldehyde + NADP+ + H2O <=> Betaine + NADPH + 2 H+ (R02566, EC 1.2.1.8). Catalysed by aldehyde dehydrogenase family 7 member A1: LACBIDRAFT_248281.
* Tetrahydrofolate <=> 5,10-Methylenetetrahydrofolate. [Protein]-S8-aminomethyldihydrolipoyllysine + Tetrahydrofolate <=> Dihydrolipoylprotein + 5,10-Methylenetetrahydrofolate + Ammonia (R04125, EC 2.1.2.10). Catalysed by glycine cleavage system T protein (aminomethyltransferase): LACBIDRAFT_250466.
* 5,10-Methylenetetrahydrofolate => 5-Methyltetrahydrofolate. 5-Methyltetrahydrofolate + NADP+ <=> 5,10-Methylenetetrahydrofolate + NADPH + H+ (R01224, EC 1.5.1.53). Catalysed by methylenetetrahydrofolate reductase (NADPH): LACBIDRAFT_182479, LACBIDRAFT_244474.
* 5,10-Methylenetetrahydrofolate <=> Dihydrofolate. dUMP + 5,10-Methylenetetrahydrofolate <=> Dihydrofolate + dTMP (R02101, EC 2.1.1.45). Catalysed by thymidylate synthase: LACBIDRAFT_192231.
* Dihydrofolate <=> Tetrahydrofolate. Tetrahydrofolate + NAD+ <=> Dihydrofolate + NADH + H+ (R00936, EC 1.5.1.3). Catalysed by dihydrofolate reductase: LACBIDRAFT_227877.
* Dihydrofolate <=> Tetrahydrofolate. Tetrahydrofolate + NADP+ <=> Dihydrofolate + NADPH + H+ (R00939, EC 1.5.1.3). Catalysed by dihydrofolate reductase: LACBIDRAFT_227877.
* 5,10-Methenyltetrahydrofolate => Folinic acid. Folinic acid <=> 5,10-Methenyltetrahydrofolate + H2O (R02300, EC 2.1.2.10). Catalysed by glycine cleavage system T protein (aminomethyltransferase): LACBIDRAFT_250466.
* Folinic acid => 5,10-Methenyltetrahydrofolate. ATP + Folinic acid + H+ <=> ADP + Orthophosphate + 5,10-Methenyltetrahydrofolate (R02301, EC 6.3.3.2). Catalysed by 5-formyltetrahydrofolate cyclo-ligase: LACBIDRAFT_250233.
* 5,10-Methenyltetrahydrofolate => Tetrahydrofolate. 5'-Phosphoribosylglycinamide + 5,10-Methenyltetrahydrofolate + H2O <=> 5'-Phosphoribosyl-N-formylglycinamide + Tetrahydrofolate (R04326, EC 2.1.2.2). Catalysed by phosphoribosylglycinamide formyltransferase: LACBIDRAFT_235377.
* 10-Formyltetrahydrofolate <=> Tetrahydrofolate. 10-Formyltetrahydrofolate + 5'-Phosphoribosylglycinamide <=> Tetrahydrofolate + 5'-Phosphoribosyl-N-formylglycinamide (R04325, EC 2.1.2.2). Catalysed by phosphoribosylglycinamide formyltransferase: LACBIDRAFT_235377.
* 10-Formyltetrahydrofolate <=> Tetrahydrofolate. 10-Formyltetrahydrofolate + 1-(5'-Phosphoribosyl)-5-amino-4-imidazolecarboxamide <=> Tetrahydrofolate + 1-(5'-Phosphoribosyl)-5-formamido-4-imidazolecarboxamide (R04560, EC 2.1.2.3). Catalysed by phosphoribosylaminoimidazolecarboxamide formyltransferase / IMP cyclohydrolase: LACBIDRAFT_291261.
* L-Homocysteine => L-Methionine. S-Methyl-L-methionine + L-Homocysteine <=> 2 L-Methionine (R11063, EC 2.1.1.10). Catalysed by homocysteine S-methyltransferase: LACBIDRAFT_310210.
* Folate => Tetrahydrofolate. Tetrahydrofolate + 2 NAD+ <=> Folate + 2 NADH + 2 H+ (R00937, EC 1.5.1.3). Catalysed by dihydrofolate reductase: LACBIDRAFT_227877.
* Folate => Tetrahydrofolate. Tetrahydrofolate + 2 NADP+ <=> Folate + 2 NADPH + 2 H+ (R00940, EC 1.5.1.3). Catalysed by dihydrofolate reductase: LACBIDRAFT_227877.
* Folate <=> Dihydrofolate. Dihydrofolate + NAD+ <=> Folate + NADH + H+ (R02235, EC 1.5.1.3). Catalysed by dihydrofolate reductase: LACBIDRAFT_227877.
* Folate <=> Dihydrofolate. Dihydrofolate + NADP+ <=> Folate + NADPH + H+ (R02236, EC 1.5.1.3). Catalysed by dihydrofolate reductase: LACBIDRAFT_227877.

Other genes on the map
* LACBIDRAFT_243489: hypothetical protein [K00281; EC 1.4.4.2]
* LACBIDRAFT_182385: dihydrolipoyl dehydrogenase [K00382; EC 1.8.1.4]
* LACBIDRAFT_300719: hypothetical protein [K02437]

Modules complete in this genome
* Methionine degradation (M00035)
* C1-unit interconversion, eukaryotes (M00141)
* Cysteine biosynthesis, homocysteine + serine => cysteine (M00338)
* Glycine cleavage system (M00621)
